Organism: Homo sapiens

Components:
- FIBP (Acidic fibroblast growth factor intracellular-binding protein, UniProt O43427)
- CDK5 (Cyclin-dependent kinase 5, UniProt Q00535)
- TMEM94 (Transmembrane protein 94, UniProt Q12767)
- CCNI (Cyclin-I, UniProt Q14094)
- CDK5R1 (Cyclin-dependent kinase 5 activator 1, UniProt Q15078)
- C2CD5 (C2 domain-containing protein 5, UniProt Q86YS7)
- CABLES1 (CDK5 and ABL1 enzyme substrate 1, UniProt Q8TDN4)
- CABLES2 (CDK5 and ABL1 enzyme substrate 2, UniProt Q9BTV7)
- CNPPD1 (Protein CNPPD1, UniProt Q9BV87)

hu.MAP: huMAP3_10253.1
Evidence: machine learning method evidence used in automatic assertion (ECO:0008004)

Complex: Predicted complex C2CD5-CABLES1-CABLES2-CCNI and others
Complex Portal accession: CPX-17657